# Carbohydrate metabolism > nucleotide sugar biosynthesis > nucleotide rhamnose biosynthesis > UDP-L-rhamnose synthase (RHM)

Organism: Lonicera japonica
Source: MapMan bin assignment (PLAZA 5.0)

Genes assigned to this bin (3):
- Lj8A145T74
- Lj1A823T38
- Lj7C747T6

Identifier: 3.13.6.1
Parent bin: Carbohydrate metabolism > nucleotide sugar biosynthesis > nucleotide rhamnose biosynthesis
